A KEGG organism pathway
Organism: Thermodesulfovibrio obliviosus (Prokaryotes > Bacteria > Nitrospirota > Thermodesulfovibrio)
Derived from the reference map by orthology, which does not show that the pathway is active here.
Only part of this genome's gene assignments is listed here.

[Reactions]
L-Glutamine => Ammonia + L-Glutamate. L-Glutamine + H2O <=> L-Glutamate + Ammonia (R00256, EC 6.3.5.5). Catalysed by carbamoyl-phosphate synthase large subunit: carB (V4D31_04045); carbamoyl-phosphate synthase small subunit: carA (V4D31_04055).
L-Glutamine => Carbamoyl phosphate. 2 ATP + L-Glutamine + HCO3- + H2O <=> 2 ADP + Orthophosphate + L-Glutamate + Carbamoyl phosphate (R00575, EC 6.3.5.5). Catalysed by carbamoyl-phosphate synthase large subunit: carB; carbamoyl-phosphate synthase small subunit: carA.
L-Glutamine => D-Glucosamine 6-phosphate. L-Glutamine + D-Fructose 6-phosphate <=> L-Glutamate + D-Glucosamine 6-phosphate (R00768, EC 2.6.1.16). Catalysed by glutamine---fructose-6-phosphate transaminase (isomerizing): glmS (V4D31_00665).
L-Glutamine => 5-Phosphoribosylamine. 5-Phosphoribosylamine + Diphosphate + L-Glutamate <=> L-Glutamine + 5-Phospho-alpha-D-ribose 1-diphosphate + H2O (R01072, EC 2.4.2.14). Catalysed by amidophosphoribosyltransferase: purF (V4D31_05460).
L-Aspartate <=> Oxaloacetate. L-Aspartate + 2-Oxoglutarate <=> Oxaloacetate + L-Glutamate (R00355, EC 2.6.1.1). Catalysed by aspartate aminotransferase: V4D31_08435.
L-Aspartate => Oxaloacetate. L-Aspartate + H2O + Oxygen <=> Oxaloacetate + Ammonia + Hydrogen peroxide (R00357, EC 1.4.3.16). Catalysed by L-aspartate oxidase: nadB (V4D31_07180).
L-Aspartate <=> L-Asparagine. ATP + L-Aspartate + L-Glutamine + H2O <=> AMP + Diphosphate + L-Asparagine + L-Glutamate (R00578, EC 6.3.5.4). Catalysed by asparagine synthase (glutamine-hydrolysing): asnB (V4D31_02580), asnB (V4D31_07835).
L-Aspartate => N6-(1,2-Dicarboxyethyl)-AMP. GTP + IMP + L-Aspartate <=> GDP + Orthophosphate + N6-(1,2-Dicarboxyethyl)-AMP (R01135, EC 6.3.4.4). Catalysed by adenylosuccinate synthase: V4D31_04160.
N6-(1,2-Dicarboxyethyl)-AMP => Fumarate. N6-(1,2-Dicarboxyethyl)-AMP <=> Fumarate + AMP (R01083, EC 4.3.2.2). Catalysed by adenylosuccinate lyase: purB (V4D31_07660).
N-(L-Arginino)succinate => Fumarate. N-(L-Arginino)succinate <=> Fumarate + L-Arginine (R01086, EC 4.3.2.1). Catalysed by argininosuccinate lyase: argH (V4D31_07650).

The pathway described above: Alanine, aspartate and glutamate metabolism - Thermodesulfovibrio obliviosus
KEGG pathway tob00250
Class: Metabolism > Amino acid metabolism
